A6HRH8
Organism: Rattus norvegicus (translated from human by orthology)
Identifier: A6HRH8

Regulation collected from pathway and interaction resources:
Mapk12 (Mitogen-activated protein kinase 12) acts on A6HRH8 [HINT, HPRD, PhosphoPoint; PMID 10212242, 30126976]
Creb1 (Cyclic AMP-responsive element-binding protein 1) activates A6HRH8 [SPIKE; PMID 20864035]
A0A0G2JSI8 regulates transcription of A6HRH8 [HTRIdb; PMID 20610535]
Foxp3 regulates transcription of A6HRH8 [HTRIdb; PMID 20554955]
Binding partners, no direction known: A6HQE4 [HINT, HPRD; PMID 18468998, 27382054, 16533813]; Abca1 [HPRD, Lit-BM-17, SPIKE; PMID 16192270, 16192292, 16192269, 17145710]; Dmd [HINT, HPRD, IntAct, SPIKE; PMID 33961781, 7844150, 8576247, 17145710]; Dtna [HPRD, SPIKE; PMID 10545507, 11069112, 7844150, 16713569]; Utrn [DIP, HINT, HPRD, SPIKE; PMID 7844150, 35271311, 8576247, 17145710]